Non-homologous end-joining - Pusillimonas sp. T7-7
KEGG pathway put03450
Organism: Pusillimonas sp. T7-7 (Prokaryotes > Bacteria > Betaproteobacteria > Pusillimonas)
Derived from the reference map by orthology, which does not show that the pathway is active here.
Only part of this genome's gene assignments is listed here.
Class: Genetic Information Processing > Replication and repair

## Genes
PT7_1514: bifunctional non-homologous end joining protein LigD [K01971; EC 6.5.1.1]
